Starch metabolism in Mariniphaga anaerophila DSM 26910
Subsystem of EMBL GEMs Mariniphaga anaerophila DSM 26910, a genome-scale metabolic model of Mariniphaga anaerophila DSM 26910. It holds 3 reactions and 2 genes.
The model file names no subsystems; reactions are grouped by the subsystem or pathway that their identifiers have in BiGG, VMH, KEGG or MetaCyc, so a group may be only a fragment of its pathway.

reaction | equation | compartment | EC | gene rule | PMID
Starch hydrolysis by alpha-1,4-amylase and alpha-1,6 pullulanase | 499 H2O + Starch n=1200 repeat units (300 repeat units amylose, 900 repeat units amylopectin, corresponds to potatoe starch) → 100 D-Glucose + 100 Maltose + 300 Maltotriose | extracellular space | - | WP_073001980.1 and WP_073002282.1 | -
Amylose hydrolysis by alpha-1,4-amylase | 199 H2O + Amylose (n=300 repeat units, alpha-1,4-glc) → 100 D-Glucose + 100 Maltose | extracellular space | - | WP_073002282.1 | -
Pullulane hydrolysis by alpha-1,6 pullulanase and ? | 399 H2O + Pullulan (n=1200 repeat units, alpha-1,4 and alph-1,6 bounds) → 400 Maltotriose | extracellular space | - | WP_073001980.1 | -